A KEGG organism pathway
Organism: Mycoplasmopsis equigenitalium (Prokaryotes > Bacteria > Mycoplasmatota > Mycoplasmopsis)
Derived from the reference map by orthology, which does not show that the pathway is active here.
Only part of this genome's gene assignments is listed here.

Reaction sequence 1 (genes listed for only part of it)
1. Glycerone phosphate <=> D-Glyceraldehyde 3-phosphate. D-Glyceraldehyde 3-phosphate <=> Glycerone phosphate (R01015, EC 5.3.1.1). Catalysed by triosephosphate isomerase (TIM): tpiA (NPA09_03210).
2. D-Glyceraldehyde 3-phosphate <=> 3-Phospho-D-glyceroyl phosphate. D-Glyceraldehyde 3-phosphate + Orthophosphate + NAD+ <=> 3-Phospho-D-glyceroyl phosphate + NADH + H+ (R01061, EC 1.2.1.12). Catalysed by glyceraldehyde 3-phosphate dehydrogenase (phosphorylating): gap (NPA09_02660).
3. 3-Phospho-D-glyceroyl phosphate <=> 3-Phospho-D-glycerate. Reaction R01512.
4. 3-Phospho-D-glycerate <=> 2-Phospho-D-glycerate. 2-Phospho-D-glycerate <=> 3-Phospho-D-glycerate (R01518, EC 5.4.2.12). Catalysed by 2,3-bisphosphoglycerate-independent phosphoglycerate mutase: gpmI (NPA09_02955).
5. 2-Phospho-D-glycerate <=> Phosphoenolpyruvate. 2-Phospho-D-glycerate <=> Phosphoenolpyruvate + H2O (R00658, EC 4.2.1.11). Catalysed by enolase 1/2/3: eno (NPA09_00065).
6. Phosphoenolpyruvate => Pyruvate. ATP + Pyruvate <=> ADP + Phosphoenolpyruvate (R00200, EC 2.7.1.40). Catalysed by pyruvate kinase: pyk (NPA09_00530).

Reaction sequence 2 (genes listed for only part of it)
1. alpha-D-Glucose => alpha-D-Glucose 6-phosphate. Reaction R01786 or R02189 or R09085.
2. alpha-D-Glucose 6-phosphate <=> D-Fructose 6-phosphate. Reaction R13199.
3. D-Fructose 6-phosphate => D-Fructose 1,6-bisphosphate. ATP + D-Fructose 6-phosphate <=> ADP + D-Fructose 1,6-bisphosphate (R00756, EC 2.7.1.11). Catalysed by 6-phosphofructokinase 1: pfkA (NPA09_00055).
4. D-Fructose 1,6-bisphosphate <=> Glycerone phosphate + D-Glyceraldehyde 3-phosphate (R01068, EC 4.1.2.13). Catalysed by fructose-bisphosphate aldolase, class II: fba (NPA09_03570).
5. Glycerone phosphate <=> D-Glyceraldehyde 3-phosphate. Reaction R01015 (tpiA), as in step 1 of reaction sequence 1.
6. D-Glyceraldehyde 3-phosphate <=> 3-Phospho-D-glyceroyl phosphate. Reaction R01061 (gap), as in step 2 of reaction sequence 1.
7. 3-Phospho-D-glyceroyl phosphate <=> 3-Phospho-D-glycerate. Reaction R01512.
8. 3-Phospho-D-glycerate <=> 2-Phospho-D-glycerate. Reaction R01518 (gpmI), as in step 4 of reaction sequence 1.
9. 2-Phospho-D-glycerate <=> Phosphoenolpyruvate. Reaction R00658 (eno), as in step 5 of reaction sequence 1.
10. Phosphoenolpyruvate => Pyruvate. Reaction R00200 (pyk), as in step 6 of reaction sequence 1.

Further reactions
Pyruvate + Thiamin diphosphate => 2-(alpha-Hydroxyethyl)thiamine diphosphate. Pyruvate + Thiamin diphosphate <=> 2-(alpha-Hydroxyethyl)thiamine diphosphate + CO2 (R00014, EC 1.2.4.1). Catalysed by pyruvate dehydrogenase E1 component subunit alpha: pdhA (NPA09_01460).
2-(alpha-Hydroxyethyl)thiamine diphosphate + Enzyme N6-(lipoyl)lysine <=> [Dihydrolipoyllysine-residue acetyltransferase] S-acetyldihydrolipoyllysine + Thiamin diphosphate (R03270, EC 1.2.4.1). Catalysed by pyruvate dehydrogenase E1 component subunit alpha: pdhA.

Name of this pathway: Glycolysis / Gluconeogenesis - Mycoplasmopsis equigenitalium
KEGG pathway meqi00010
Class: Metabolism > Carbohydrate metabolism

Modules complete in this genome
Glycolysis, core module involving three-carbon compounds (M00002)
